Glycerolipid metabolism in Schistosoma japonicum

Class: Lipid metabolism. Proteins placed by automatic annotation (unreviewed entries).

Other members. Genes: EWB00_008598 (A0A4Z2CPC5)
